# Arginine and proline metabolism - Halomonas chromatireducens
KEGG pathway hco00330
Organism: Halomonas chromatireducens (Prokaryotes > Bacteria > other Gammaproteobacteria > Halomonas)
Genes are placed on KEGG's reference pathway by orthology. The organism may not use every step.
Class: Metabolism > Amino acid metabolism

## Proline biosynthesis, glutamate => proline (module M00015, complete in this genome)
1) L-Glutamate => L-Glutamyl 5-phosphate. ATP + L-Glutamate <=> ADP + L-Glutamyl 5-phosphate (R00239, EC 2.7.2.11). Catalysed by glutamate 5-kinase: proB (LOKO_00171).
2) L-Glutamyl 5-phosphate => L-Glutamate 5-semialdehyde. L-Glutamate 5-semialdehyde + Orthophosphate + NADP+ <=> L-Glutamyl 5-phosphate + NADPH + H+ (R03313, EC 1.2.1.41). Catalysed by glutamate-5-semialdehyde dehydrogenase: proA (LOKO_01253).
3) L-Glutamate 5-semialdehyde <=> (S)-1-Pyrroline-5-carboxylate. L-Glutamate 5-semialdehyde <=> (S)-1-Pyrroline-5-carboxylate + H2O (R03314). Non-enzymatic.
4) (S)-1-Pyrroline-5-carboxylate <=> L-Proline. L-Proline + NADP+ <=> (S)-1-Pyrroline-5-carboxylate + NADPH + H+ (R01251, EC 1.5.1.2). Catalysed by pyrroline-5-carboxylate reductase: proC (LOKO_03395).

## Proline degradation, proline => glutamate (module M00970, complete in this genome)
1) L-Proline => (S)-1-Pyrroline-5-carboxylate. L-Proline + Quinone <=> (S)-1-Pyrroline-5-carboxylate + Hydroquinone (R01253, EC 1.5.5.2). Catalysed by RHH-type transcriptional regulator, proline utilization regulon repressor / proline dehydrogenase / delta 1-pyrroline-5-carboxylate dehydrogenase: putA (LOKO_03129).
2) (S)-1-Pyrroline-5-carboxylate <=> L-Glutamate 5-semialdehyde. L-Glutamate 5-semialdehyde <=> (S)-1-Pyrroline-5-carboxylate + H2O (R03314). Non-enzymatic.
3) L-Glutamate 5-semialdehyde => L-Glutamate. L-Glutamate 5-semialdehyde + NADP+ + H2O <=> L-Glutamate + NADPH + H+ (R13148, EC 1.2.1.88). Catalysed by RHH-type transcriptional regulator, proline utilization regulon repressor / proline dehydrogenase / delta 1-pyrroline-5-carboxylate dehydrogenase: putA.

## Arginine succinyltransferase pathway, arginine => glutamate (module M00879, partly present)
1) L-Arginine => N2-Succinyl-L-arginine. Succinyl-CoA + L-Arginine <=> CoA + N2-Succinyl-L-arginine (R00832, EC 2.3.1.109). Catalysed by arginine N-succinyltransferase: astA_1 (LOKO_00283), astA_2 (LOKO_00284).
2) N2-Succinyl-L-arginine => N2-Succinyl-L-ornithine. N2-Succinyl-L-arginine + 2 H2O <=> N2-Succinyl-L-ornithine + CO2 + 2 Ammonia (R04189, EC 3.5.3.23). Catalysed by succinylarginine dihydrolase: astB (LOKO_00286).
3) N2-Succinyl-L-ornithine => N-Succinyl-L-glutamate 5-semialdehyde. Reaction R04217. No gene is listed for this step.
4) N-Succinyl-L-glutamate 5-semialdehyde => N-Succinyl-L-glutamate. N-Succinyl-L-glutamate 5-semialdehyde + NAD+ + H2O <=> N-Succinyl-L-glutamate + NADH + H+ (R05049, EC 1.2.1.71). Catalysed by succinylglutamic semialdehyde dehydrogenase: astD (LOKO_00285).
5) N-Succinyl-L-glutamate => L-Glutamate. N-Succinyl-L-glutamate + H2O <=> L-Glutamate + Succinate (R00411, EC 3.5.1.96). Catalysed by succinylglutamate desuccinylase: astE (LOKO_03596).

## Further reactions
- L-Arginine => Agmatine. L-Arginine <=> Agmatine + CO2 (R00566, EC 4.1.1.19). Catalysed by arginine decarboxylase: speA (LOKO_00569).
- N-Acetylputrescine => N4-Acetylaminobutanal. N-Acetylputrescine + H2O + Oxygen <=> N4-Acetylaminobutanal + Ammonia + Hydrogen peroxide (R04025, EC 1.4.3.4). Catalysed by monoamine oxidase: puo (LOKO_02360).
- gamma-L-Glutamylputrescine => gamma-Glutamyl-gamma-aminobutyraldehyde. gamma-L-Glutamylputrescine + H2O + Oxygen <=> gamma-Glutamyl-gamma-aminobutyraldehyde + Ammonia + Hydrogen peroxide (R07415, EC 1.4.3.-). Catalysed by gamma-glutamylputrescine oxidase: puuB_3 (LOKO_01142), puuB_5 (LOKO_02566), puuB_6 (LOKO_02611).
- (S)-1-Pyrroline-5-carboxylate <=> L-Proline. L-Proline + NAD+ <=> (S)-1-Pyrroline-5-carboxylate + NADH + H+ (R01248, EC 1.5.1.2). Catalysed by pyrroline-5-carboxylate reductase: proC.
- 4-Guanidinobutanamide => 4-Guanidinobutanoate. 4-Guanidinobutanamide + H2O <=> 4-Guanidinobutanoate + Ammonia (R03180, EC 3.5.1.4). Catalysed by amidase: aam_1 (LOKO_00375).
- 4-Guanidinobutanoate <=> 4-Aminobutanoate. 4-Guanidinobutanoate + H2O <=> 4-Aminobutanoate + Urea (R01990, EC 3.5.3.7). Catalysed by guanidinobutyrase: gbh (LOKO_01638).
- 4-Guanidinobutanal => 4-Guanidinobutanoate. 4-Guanidinobutanal + NAD+ + H2O <=> 4-Guanidinobutanoate + NADH + H+ (R03177, EC 1.2.1.54). Catalysed by 4-guanidinobutyraldehyde dehydrogenase / NAD-dependent aldehyde dehydrogenase: puuC (LOKO_02562).
- N-Carbamoylputrescine => Putrescine. N-Carbamoylputrescine + H2O <=> Putrescine + CO2 + Ammonia (R01152, EC 3.5.1.53). Catalysed by N-carbamoylputrescine amidase: LOKO_01289.
- 4-Aminobutyraldehyde => 4-Aminobutanoate. 4-Aminobutyraldehyde + NAD+ + H2O <=> 4-Aminobutanoate + NADH + H+ (R02549, EC 1.2.1.-). Catalysed by 4-guanidinobutyraldehyde dehydrogenase / NAD-dependent aldehyde dehydrogenase: puuC.
- Agmatine => N1-[(S)-3-amino-3-carboxypropyl]agmatine. N1-[(S)-3-amino-3-carboxypropyl]agmatine + NADP+ + H2O <=> Agmatine + L-Aspartate 4-semialdehyde + NADPH + H+ (R13291, EC 1.5.1.55). Catalysed by carboxyaminopropylagmatine dehydrogenase: LOKO_03465.
- N1-[(S)-3-amino-3-carboxypropyl]agmatine => N1-(3-Aminopropyl)agmatine. N1-[(S)-3-amino-3-carboxypropyl]agmatine <=> N1-(3-Aminopropyl)agmatine + CO2 (R13284, EC 4.1.1.127). Catalysed by carboxyaminopropylagmatine decarboxylase: nspC (LOKO_03466).
- Creatine => Urea + Sarcosine. Creatine + H2O <=> Sarcosine + Urea (R01566, EC 3.5.3.3). Catalysed by creatinase: LOKO_00393.
- Creatinine <=> Creatine. Creatinine + H2O <=> Creatine (R01884, EC 3.5.2.10). Catalysed by creatinine amidohydrolase: crnA_1 (LOKO_00391), crnA_2 (LOKO_02889), crnA_3 (LOKO_03224).
- Creatinine => N-Methylhydantoin. Creatinine + H2O <=> N-Methylhydantoin + Ammonia (R02922, EC 3.5.4.21). Catalysed by cytosine/creatinine deaminase: tadA_2 (LOKO_03106).
- L-Glutamate 5-semialdehyde => L-Glutamate. L-Glutamate 5-semialdehyde + NAD+ + H2O <=> L-Glutamate + NADH + H+ (R00245, EC 1.2.1.88). Catalysed by RHH-type transcriptional regulator, proline utilization regulon repressor / proline dehydrogenase / delta 1-pyrroline-5-carboxylate dehydrogenase: putA.
- (S)-1-Pyrroline-5-carboxylate => L-Glutamate. (S)-1-Pyrroline-5-carboxylate + NAD+ + 2 H2O <=> L-Glutamate + NADH + H+ (R00707, EC 1.2.1.88). Catalysed by RHH-type transcriptional regulator, proline utilization regulon repressor / proline dehydrogenase / delta 1-pyrroline-5-carboxylate dehydrogenase: putA.
- L-1-Pyrroline-3-hydroxy-5-carboxylate => Hydroxyproline. Hydroxyproline + NAD+ <=> L-1-Pyrroline-3-hydroxy-5-carboxylate + NADH + H+ (R03291, EC 1.5.1.2). Catalysed by pyrroline-5-carboxylate reductase: proC.
- L-1-Pyrroline-3-hydroxy-5-carboxylate => Hydroxyproline. Hydroxyproline + NADP+ <=> L-1-Pyrroline-3-hydroxy-5-carboxylate + NADPH + H+ (R03293, EC 1.5.1.2). Catalysed by pyrroline-5-carboxylate reductase: proC.
- L-4-Hydroxyglutamate semialdehyde => L-erythro-4-Hydroxyglutamate. L-erythro-4-Hydroxyglutamate + NADH + H+ <=> L-4-Hydroxyglutamate semialdehyde + NAD+ + H2O (R05051, EC 1.2.1.88). Catalysed by RHH-type transcriptional regulator, proline utilization regulon repressor / proline dehydrogenase / delta 1-pyrroline-5-carboxylate dehydrogenase: putA.
- L-erythro-4-Hydroxyglutamate => (4R)-4-Hydroxy-2-oxoglutarate. L-erythro-4-Hydroxyglutamate + 2-Oxoglutarate <=> (4R)-4-Hydroxy-2-oxoglutarate + L-Glutamate (R05052, EC 2.6.1.1). Catalysed by aspartate aminotransferase: aspC (LOKO_01318).
- L-1-Pyrroline-3-hydroxy-5-carboxylate => L-erythro-4-Hydroxyglutamate. L-1-Pyrroline-3-hydroxy-5-carboxylate + NAD+ + 2 H2O <=> L-erythro-4-Hydroxyglutamate + NADH + H+ (R04444, EC 1.2.1.88). Catalysed by RHH-type transcriptional regulator, proline utilization regulon repressor / proline dehydrogenase / delta 1-pyrroline-5-carboxylate dehydrogenase: putA.
- L-1-Pyrroline-3-hydroxy-5-carboxylate => L-erythro-4-Hydroxyglutamate. L-1-Pyrroline-3-hydroxy-5-carboxylate + NADP+ + 2 H2O <=> L-erythro-4-Hydroxyglutamate + NADPH + H+ (R04445, EC 1.2.1.88). Catalysed by RHH-type transcriptional regulator, proline utilization regulon repressor / proline dehydrogenase / delta 1-pyrroline-5-carboxylate dehydrogenase: putA.
- trans-3-Hydroxy-L-proline => 1-Pyrroline-2-carboxylate. trans-3-Hydroxy-L-proline <=> 1-Pyrroline-2-carboxylate + H2O (R04374, EC 4.2.1.77). Catalysed by trans-L-3-hydroxyproline dehydratase: LOKO_00314.

## Modules complete in this genome
- Proline biosynthesis, glutamate => proline (M00015)
- Proline degradation, proline => glutamate (M00970)
